MapMan bin: RNA processing > RNA 3'-end processing > mRNA polyadenylation > Cleavage and Polyadenylation Specificity Factor (CPSF) complex > component CPSF160/Yhh1
Species: Brachypodium distachyon
Database: MapMan bin assignment (PLAZA 5.0)
Identifier: 16.3.1.2.1
Parent bin: RNA processing > RNA 3'-end processing > mRNA polyadenylation > Cleavage and Polyadenylation Specificity Factor (CPSF) complex

Genes assigned to this bin (1):
- LOC100831691 (probable cleavage and polyadenylation specificity factor subunit 1)
